Organism: Actinocatenispora sera. Proteins placed by automatic annotation (unreviewed entries).

Member: apolipoprotein N-acyltransferase (EC 2.3.1.269). Genes: lnt (Asera_45410, A0A810L4Z5)
  N-terminal S-1,2-diacyl-sn-glyceryl-L-cysteinyl-[lipoprotein] + a glycerophospholipid = N-acyl-S-1,2-diacyl-sn-glyceryl-L-cysteinyl-[lipoprotein] + a 2-acyl-sn-glycero-3-phospholipid + H(+) [RHEA:48228]

Pathway: lipoprotein biosynthesis (N-acyl transfer) (protein modification) in Actinocatenispora sera.
